Protein neddylation in Gossypium laxum

Class: Protein modification. Proteins placed by automatic annotation (unreviewed entries).

Other members. Genes: Golax_012913 (A0A7J8ZQL5)
